L-serine biosynthesis in Streptococcus pseudoporcinus LQ 940-04

Class: Amino-acid biosynthesis. Proteins placed by automatic annotation (unreviewed entries).

Sub-pathway: L-serine from 3-phospho-D-glycerate
Step 1 of 3: phosphoglycerate dehydrogenase (EC 1.1.1.95); 2-oxoglutarate reductase (EC 1.1.1.399). Genes: pdxB_2 (STRPS_1514, G5K8S6)
  (2R)-3-phosphoglycerate + NAD(+) = 3-phosphooxypyruvate + NADH + H(+) [RHEA:12641]
  (R)-2-hydroxyglutarate + NAD(+) = 2-oxoglutarate + NADH + H(+) [RHEA:49612]
Step 2 of 3: phosphoserine transaminase (EC 2.6.1.52). Genes: serC (STRPS_1512, G5K8S4)
  O-phospho-L-serine + 2-oxoglutarate = 3-phosphooxypyruvate + L-glutamate [RHEA:14329]
  4-(phosphooxy)-L-threonine + 2-oxoglutarate = (R)-3-hydroxy-2-oxo-4-phosphooxybutanoate + L-glutamate [RHEA:16573]
Step 3 of 3: phosphoserine phosphatase (EC 3.1.3.3). Genes: serB (STRPS_0122, G5K6N4)
  O-phospho-D-serine + H2O = D-serine + phosphate [RHEA:24873]
  O-phospho-L-serine + H2O = L-serine + phosphate [RHEA:21208]
